DNA replication in Oryzias sinensis

Class: Genetic information processing. Proteins placed by automatic annotation (unreviewed entries).

Member: ribonucleoside-diphosphate reductase (EC 1.17.4.1). Genes: ENSOSIG00000008860.1 (A0A8C7XQ91), ENSOSIG00000021589.1 (A0A8C7ZQA8)
  a 2'-deoxyribonucleoside 5'-diphosphate + [thioredoxin]-disulfide + H2O = a ribonucleoside 5'-diphosphate + [thioredoxin]-dithiol [RHEA:23252]
